Organism: Naganishia liquefaciens. Proteins placed by automatic annotation (unreviewed entries).

Sub-pathway: (S)-allantoin from urate
Step 1 of 3: factor independent urate hydroxylase (EC 1.7.3.3). Genes: NliqN6_2195 (A0A8H3YE15)
  urate + O2 + H2O = 5-hydroxyisourate + H2O2 [RHEA:21368]

Pathway: urate degradation (purine metabolism) in Naganishia liquefaciens.
